Hopanoid biosynthesis in Trebonia kvetii

Class: Secondary metabolite biosynthesis. Proteins placed by automatic annotation (unreviewed entries).

Other members. Genes: shc (EAS64_01790, A0A6P2C452)
